# Terpenoid backbone biosynthesis - Gulosibacter molinativorax
KEGG pathway gmn00900
Organism: Gulosibacter molinativorax (Prokaryotes > Bacteria > Actinomycetota > Gulosibacter)
Projected from a reference pathway through KEGG orthologs, so not all of it need apply to this organism.
Class: Metabolism > Metabolism of terpenoids and polyketides

[C10-C20 isoprenoid biosynthesis, bacteria (module M00364, complete in this genome)]
1. Dimethylallyl diphosphate + Isopentenyl diphosphate => Geranyl diphosphate. Dimethylallyl diphosphate + Isopentenyl diphosphate <=> Diphosphate + Geranyl diphosphate (R01658, EC 2.5.1.1). Catalysed by geranylgeranyl diphosphate synthase, type I: ispB (GMOLON4_580).
2. Geranyl diphosphate + Isopentenyl diphosphate => trans,trans-Farnesyl diphosphate. Geranyl diphosphate + Isopentenyl diphosphate <=> Diphosphate + trans,trans-Farnesyl diphosphate (R02003, EC 2.5.1.10). Catalysed by geranylgeranyl diphosphate synthase, type I: ispB.
3. trans,trans-Farnesyl diphosphate + Isopentenyl diphosphate => Geranylgeranyl diphosphate. trans,trans-Farnesyl diphosphate + Isopentenyl diphosphate <=> Diphosphate + Geranylgeranyl diphosphate (R02061, EC 2.5.1.29). Catalysed by geranylgeranyl diphosphate synthase, type I: ispB.

[C5 isoprenoid biosynthesis, non-mevalonate pathway (module M00096, partly present)]
1. D-Glyceraldehyde 3-phosphate + Pyruvate <=> 1-Deoxy-D-xylulose 5-phosphate. Pyruvate + D-Glyceraldehyde 3-phosphate <=> 1-Deoxy-D-xylulose 5-phosphate + CO2 (R05636, EC 2.2.1.7). Catalysed by 1-deoxy-D-xylulose-5-phosphate synthase: dxs (GMOLON4_649).
2. 1-Deoxy-D-xylulose 5-phosphate => 2-C-Methyl-D-erythritol 4-phosphate. 2-C-Methyl-D-erythritol 4-phosphate + NADP+ <=> 1-Deoxy-D-xylulose 5-phosphate + NADPH + H+ (R05688, EC 1.1.1.267). Catalysed by 1-deoxy-D-xylulose-5-phosphate reductoisomerase: dxr (GMOLON4_1120).
3. 2-C-Methyl-D-erythritol 4-phosphate => 4-(Cytidine 5'-diphospho)-2-C-methyl-D-erythritol. Reaction R05633. No gene is listed for this step.
4. 4-(Cytidine 5'-diphospho)-2-C-methyl-D-erythritol => 2-Phospho-4-(cytidine 5'-diphospho)-2-C-methyl-D-erythritol. 4-(Cytidine 5'-diphospho)-2-C-methyl-D-erythritol + ATP <=> 2-Phospho-4-(cytidine 5'-diphospho)-2-C-methyl-D-erythritol + ADP (R05634, EC 2.7.1.148). Catalysed by 4-diphosphocytidyl-2-C-methyl-D-erythritol kinase: ispE (GMOLON4_1484).
5. 2-Phospho-4-(cytidine 5'-diphospho)-2-C-methyl-D-erythritol => 2-C-Methyl-D-erythritol 2,4-cyclodiphosphate. Reaction R05637. No gene is listed for this step.
6. 2-C-Methyl-D-erythritol 2,4-cyclodiphosphate => 1-Hydroxy-2-methyl-2-butenyl 4-diphosphate. 2-C-Methyl-D-erythritol 2,4-cyclodiphosphate + 2 Reduced ferredoxin <=> 1-Hydroxy-2-methyl-2-butenyl 4-diphosphate + H2O + 2 Oxidized ferredoxin (R08689, EC 1.17.7.1). Catalysed by (E)-4-hydroxy-3-methylbut-2-enyl-diphosphate synthase: ispG (GMOLON4_1118). Alternatively: 1-Hydroxy-2-methyl-2-butenyl 4-diphosphate + H2O + Oxidized flavodoxin <=> 2-C-Methyl-D-erythritol 2,4-cyclodiphosphate + Reduced flavodoxin (R10859, EC 1.17.7.3). Catalysed by (E)-4-hydroxy-3-methylbut-2-enyl-diphosphate synthase: ispG.
7. 1-Hydroxy-2-methyl-2-butenyl 4-diphosphate => Isopentenyl diphosphate. 1-Hydroxy-2-methyl-2-butenyl 4-diphosphate + 2 Reduced ferredoxin + 2 H+ <=> Isopentenyl diphosphate + 2 Oxidized ferredoxin + H2O (R05884, EC 1.17.7.4). Catalysed by 4-hydroxy-3-methylbut-2-en-1-yl diphosphate reductase: ispH (GMOLON4_1429).
8. Isopentenyl diphosphate <=> Dimethylallyl diphosphate (R01123, EC 5.3.3.2). Catalysed by isopentenyl-diphosphate Delta-isomerase: fni (GMOLON4_2401).

[C5 isoprenoid biosynthesis, mevalonate pathway (module M00095, partly present)]
1. Acetyl-CoA <=> Acetoacetyl-CoA. 2 Acetyl-CoA <=> CoA + Acetoacetyl-CoA (R00238, EC 2.3.1.9). Catalysed by acetyl-CoA C-acetyltransferase: fadA (GMOLON4_1237), paaJ (GMOLON4_1823), phbA (GMOLON4_2248).
2. Acetoacetyl-CoA + Acetyl-CoA => (S)-3-Hydroxy-3-methylglutaryl-CoA. Reaction R01978. No gene is listed for this step.
3. (S)-3-Hydroxy-3-methylglutaryl-CoA => (R)-Mevalonate. (R)-Mevalonate + CoA + 2 NADP+ <=> (S)-3-Hydroxy-3-methylglutaryl-CoA + 2 NADPH + 2 H+ (R02082, EC 1.1.1.34). Catalysed by hydroxymethylglutaryl-CoA reductase (NADPH): mvaA (GMOLON4_2400).
4. (R)-Mevalonate => (R)-5-Phosphomevalonate. Reaction R02245. No gene is listed for this step.
5. (R)-5-Phosphomevalonate => (R)-5-Diphosphomevalonate. ATP + (R)-5-Phosphomevalonate <=> ADP + (R)-5-Diphosphomevalonate (R03245, EC 2.7.4.2). Catalysed by phosphomevalonate kinase: mvaK (GMOLON4_2402).
6. (R)-5-Diphosphomevalonate => Isopentenyl diphosphate. ATP + (R)-5-Diphosphomevalonate <=> ADP + Orthophosphate + Isopentenyl diphosphate + CO2 (R01121, EC 4.1.1.33). Catalysed by diphosphomevalonate decarboxylase: mdpd (GMOLON4_2403).
7. Isopentenyl diphosphate <=> Dimethylallyl diphosphate. Reaction R01123 (fni), as in step 8 of module M00096.

[Further reactions]
Geranyl diphosphate + Isopentenyl diphosphate => 2-cis,6-trans-Farnesyl diphosphate. Geranyl diphosphate + Isopentenyl diphosphate <=> 2-cis,6-trans-Farnesyl diphosphate + Diphosphate (R08528, EC 2.5.1.68). Catalysed by short-chain Z-isoprenyl diphosphate synthase: uppS (GMOLON4_1436).
1-Hydroxy-2-methyl-2-butenyl 4-diphosphate => Dimethylallyl diphosphate. Dimethylallyl diphosphate + 2 Oxidized ferredoxin + H2O <=> 1-Hydroxy-2-methyl-2-butenyl 4-diphosphate + 2 Reduced ferredoxin + 2 H+ (R08210, EC 1.17.7.4). Catalysed by 4-hydroxy-3-methylbut-2-en-1-yl diphosphate reductase: ispH.
trans,trans-Farnesyl diphosphate => di-trans,poly-cis-Undecaprenyl diphosphate. trans,trans-Farnesyl diphosphate + 8 Isopentenyl diphosphate <=> di-trans,poly-cis-Undecaprenyl diphosphate + 8 Diphosphate (R06447, EC 2.5.1.31). Catalysed by undecaprenyl diphosphate synthase: uppS (GMOLON4_1070).

[Modules complete in this genome]
C10-C20 isoprenoid biosynthesis, bacteria (M00364)
C10-C20 isoprenoid biosynthesis, archaea (M00365)
